Organism: Secale cereale
Source: MapMan bin assignment (PLAZA 5.0)

Genes assigned to this bin (4):
GWHGASIY003241, GWHGASIY003436, GWHGASIY005320, GWHGASIY035050

MapMan bin: Cell cycle organisation > cell cycle control > cyclin-dependent regulation > cyclin-dependent protein kinase complex > catalytic component CDKC
Identifier: 13.1.1.2.3
Parent bin: Cell cycle organisation > cell cycle control > cyclin-dependent regulation > cyclin-dependent protein kinase complex
